# External stimuli response > pathogen > defense mechanisms > systemic acquired resistance (SAR) > pipecolic acid metabolism

Organism: Setaria viridis
Source: MapMan bin assignment (PLAZA 5.0)

External stimuli response > pathogen > defense mechanisms > systemic acquired resistance (SAR) > pipecolic acid metabolism > cyclodeaminase (SARD4) (1):
- LOC117840963 (protein SAR DEFICIENT 4)

External stimuli response > pathogen > defense mechanisms > systemic acquired resistance (SAR) > pipecolic acid metabolism > pipecolate N-hydroxylase (FMO1) (1):
- LOC117840057 (probable flavin-containing monooxygenase 1)

External stimuli response > pathogen > defense mechanisms > systemic acquired resistance (SAR) > pipecolic acid metabolism > pipecolate oxidase (SOX) (4):
- LOC117842269 (probable sarcosine oxidase)
- LOC117858265 (probable sarcosine oxidase)
- Sevir.5G019400
- LOC117855299 (probable sarcosine oxidase)

Identifier: 26.9.3.1.5
Parent bin: External stimuli response > pathogen > defense mechanisms > systemic acquired resistance (SAR)
Child terms with annotated genes: External stimuli response > pathogen > defense mechanisms > systemic acquired resistance (SAR) > pipecolic acid metabolism > cyclodeaminase (SARD4) (1); External stimuli response > pathogen > defense mechanisms > systemic acquired resistance (SAR) > pipecolic acid metabolism > pipecolate N-hydroxylase (FMO1) (1); External stimuli response > pathogen > defense mechanisms > systemic acquired resistance (SAR) > pipecolic acid metabolism > pipecolate oxidase (SOX) (4)
